Lipopolysaccharide biosynthesis in Stenotrophomonas ginsengisoli

Class: Bacterial outer membrane biogenesis. Proteins placed by automatic annotation (unreviewed entries).

Member: 3-deoxy-8-phosphooctulonate synthase (EC 2.5.1.55). Genes: kdsA (ABB30_07075, A0A0R0D5Y4)
  D-arabinose 5-phosphate + phosphoenolpyruvate + H2O = 3-deoxy-alpha-D-manno-2-octulosonate-8-phosphate + phosphate [RHEA:14053]
Member: Kdo2-lipid IVA acyltransferase (EC 2.3.1.241). Genes: lpxL (ABB30_04780, A0A0R0D7L4)
  an alpha-Kdo-(2->4)-alpha-Kdo-(2->6)-lipid IVA + a fatty acyl-[ACP] = an alpha-Kdo-(2->4)-alpha-Kdo-(2->6)-(acyl)-lipid IVA + holo-[ACP] [RHEA:69396]
